L-histidine biosynthesis in Legionella santicrucis

Class: Amino-acid biosynthesis. Proteins placed by automatic annotation (unreviewed entries).

Sub-pathway: L-histidine from 5-phospho-alpha-D-ribose 1-diphosphate
Step 1 of 9: ATP phosphoribosyltransferase (EC 2.4.2.17). Genes: hisG (Lsan_2541, A0A0W0YL68)
  1-(5-phospho-beta-D-ribosyl)-ATP + diphosphate = 5-phospho-alpha-D-ribose 1-diphosphate + ATP [RHEA:18473]
Step 3 of 9: phosphoribosyl-AMP cyclohydrolase (EC 3.5.4.19); phosphoribosyl-ATP diphosphatase (EC 3.6.1.31). Genes: hisIE (Lsan_2548, A0A0W0YLP6)
  1-(5-phospho-beta-D-ribosyl)-5'-AMP + H2O = 1-(5-phospho-beta-D-ribosyl)-5-[(5-phospho-beta-D-ribosylamino)methylideneamino]imidazole-4-carboxamide [RHEA:20049]
  1-(5-phospho-beta-D-ribosyl)-ATP + H2O = 1-(5-phospho-beta-D-ribosyl)-5'-AMP + diphosphate + H(+) [RHEA:22828]
Step 4 of 9: 1-(5-phosphoribosyl)-5-[(5-phosphoribosylamino)methylideneamino]imidazole-4-carboxamide isomerase (EC 5.3.1.16). Genes: hisA (Lsan_2546, A0A0W0YL57)
  1-(5-phospho-beta-D-ribosyl)-5-[(5-phospho-beta-D-ribosylamino)methylideneamino]imidazole-4-carboxamide = 5-[(5-phospho-1-deoxy-D-ribulos-1-ylimino)methylamino]-1-(5-phospho-beta-D-ribosyl)imidazole-4-carboxamide [RHEA:15469]
Step 5 of 9: imidazole glycerol-phosphate synthase (EC 4.3.2.10). Genes: hisF (Lsan_2547, A0A0W0YKN0)
  5-[(5-phospho-1-deoxy-D-ribulos-1-ylimino)methylamino]-1-(5-phospho-beta-D-ribosyl)imidazole-4-carboxamide + L-glutamine = D-erythro-1-(imidazol-4-yl)glycerol 3-phosphate + 5-amino-1-(5-phospho-beta-D-ribosyl)imidazole-4-carboxamide + L-glutamate + H(+) [RHEA:24793]
Step 5 of 9: imidazole glycerol-phosphate synthase (EC 4.3.2.10); glutaminase (EC 3.5.1.2). Genes: hisH (Lsan_2545, A0A0W0YLG9)
  5-[(5-phospho-1-deoxy-D-ribulos-1-ylimino)methylamino]-1-(5-phospho-beta-D-ribosyl)imidazole-4-carboxamide + L-glutamine = D-erythro-1-(imidazol-4-yl)glycerol 3-phosphate + 5-amino-1-(5-phospho-beta-D-ribosyl)imidazole-4-carboxamide + L-glutamate + H(+) [RHEA:24793]
  L-glutamine + H2O = L-glutamate + NH4(+) [RHEA:15889]
Step 6 of 9: imidazoleglycerol-phosphate dehydratase (EC 4.2.1.19); histidinol-phosphatase (EC 3.1.3.15). Genes: hisB (Lsan_2544, A0A0W0YKQ0)
  D-erythro-1-(imidazol-4-yl)glycerol 3-phosphate = 3-(imidazol-4-yl)-2-oxopropyl phosphate + H2O [RHEA:11040]
  L-histidinol phosphate + H2O = L-histidinol + phosphate [RHEA:14465]
Step 7 of 9: histidinol-phosphate transaminase (EC 2.6.1.9). Genes: hisC-2 (Lsan_4199, A0A0W0YA07)
  L-histidinol phosphate + 2-oxoglutarate = 3-(imidazol-4-yl)-2-oxopropyl phosphate + L-glutamate [RHEA:23744]
Step 9 of 9: histidinol dehydrogenase (EC 1.1.1.23). Genes: hisD (Lsan_2542, A0A0W0YKN4)
  L-histidinol + 2 NAD(+) + H2O = L-histidine + 2 NADH + 3 H(+) [RHEA:20641]
